RNA processing > RNA surveillance > exosome complex > associated co-factor activities > regulatory cofactor (RST1)
Lupinus albus, MapMan bin assignment (PLAZA 5.0)

Identifier: 16.4.1.2.7
Parent bin: RNA processing > RNA surveillance > exosome complex > associated co-factor activities

Genes assigned to this bin (1):
- Lalb_Chr24g0397171
